A KEGG organism pathway
Organism: Dryobates pubescens (Downy woodpecker) (Eukaryotes > Animals > Birds > other Telluraves)
Projected from a reference pathway through KEGG orthologs, so not all of it need apply to this organism.

Reactions:
L-Cysteine => 3-Sulfino-L-alanine. L-Cysteine + Oxygen <=> 3-Sulfino-L-alanine (R00893, EC 1.13.11.20). Catalysed by cysteine dioxygenase: CDO1 (104301717).
L-Cysteate => Taurine. L-Cysteate <=> Taurine + CO2 (R01682, EC 4.1.1.15, 4.1.1.29). Catalysed by glutamate decarboxylase: GAD2 (104298525), GAD1 (104304722); sulfinoalanine decarboxylase / aspartate 1-decarboxylase: GADL1 (104298271).
Taurine => 5-L-Glutamyl-taurine. (5-L-Glutamyl)-peptide + Taurine <=> Peptide + 5-L-Glutamyl-taurine (R01687, EC 2.3.2.2). Catalysed by gamma-glutamyltranspeptidase / glutathione hydrolase: GGT7 (104302822); gamma-glutamyltranspeptidase / glutathione hydrolase / leukotriene-C4 hydrolase: GGT5 (104309622), GGT1 (104309623).
Taurine => Taurocholate. Choloyl-CoA + Taurine <=> CoA + Taurocholate (R03720, EC 2.3.1.65). Catalysed by bile acid-CoA:amino acid N-acyltransferase: BAAT (104296264).
3-Sulfino-L-alanine => Hypotaurine. 3-Sulfino-L-alanine <=> Hypotaurine + CO2 (R02466, EC 4.1.1.15, 4.1.1.29). Catalysed by glutamate decarboxylase: GAD2, GAD1; sulfinoalanine decarboxylase / aspartate 1-decarboxylase: GADL1.
Hypotaurine => Taurine. Hypotaurine + NADPH + H+ + Oxygen <=> Taurine + NADP+ + H2O (R12959, EC 1.8.1.-). Catalysed by dimethylaniline monooxygenase (N-oxide forming) / hypotaurine monooxygenase: 104298199, 104298220, FMO4 (104298229), FMO1 (104298230), FMO3 (104298231).

This pathway is Taurine and hypotaurine metabolism - Dryobates pubescens (Downy woodpecker).
KEGG pathway dpub00430
Class: Metabolism > Metabolism of other amino acids
